# Protein homeostasis > protein quality control > Hsp60 chaperone system > Hsp60-co-chaperone (Hsp20)

Organism: Durio zibethinus
Source: MapMan bin assignment (PLAZA 5.0)

Genes assigned to this bin (3):
- Duzib168G0199
- Duzib187G0525
- Duzib150G0982

Identifier: 19.1.7.2
Parent bin: Protein homeostasis > protein quality control > Hsp60 chaperone system
